A KEGG organism pathway
Organism: Candidatus Sodalis pierantonii (Prokaryotes > Bacteria > Enterobacteria > Sodalis)
Projected from a reference pathway through KEGG orthologs, so not all of it need apply to this organism.

## Reactions
  2,5-Dioxopentanoate => 2-Oxoglutarate. 2,5-Dioxopentanoate + NADP+ + H2O <=> 2-Oxoglutarate + NADPH + H+ (R00264, EC 1.2.1.26). Catalysed by 2,5-dioxopentanoate dehydrogenase: aldH (SOPEG_1553).
  L-Alanine <=> D-Alanine (R00401, EC 5.1.1.1). Catalysed by alanine racemase: alr (SOPEG_1649).
  D-Alanine => D-Alanyl-D-alanine. ATP + 2 D-Alanine <=> ADP + Orthophosphate + D-Alanyl-D-alanine (R01150, EC 6.3.2.4). Catalysed by D-alanine-D-alanine ligase: ddl (SOPEG_0490).
  D-Glutamate => UDP-N-acetylmuramoyl-L-alanyl-D-glutamate. ATP + UDP-N-acetylmuramoyl-L-alanine + D-Glutamate <=> ADP + Orthophosphate + UDP-N-acetylmuramoyl-L-alanyl-D-glutamate (R02783, EC 6.3.2.9). Catalysed by UDP-N-acetylmuramoylalanine--D-glutamate ligase: murD (SOPEG_2069).
  L-Glutamate <=> D-Glutamate (R00260, EC 5.1.1.3). Catalysed by glutamate racemase: murI (SOPEG_2708).
  LL-2,6-Diaminoheptanedioate <=> meso-2,6-Diaminoheptanedioate (R02735, EC 5.1.1.7). Catalysed by diaminopimelate epimerase: dapF (SOPEG_0330).
  meso-2,6-Diaminoheptanedioate => L-Lysine. meso-2,6-Diaminoheptanedioate <=> L-Lysine + CO2 (R00451, EC 4.1.1.20). Catalysed by diaminopimelate decarboxylase: lysA (SOPEG_3459).

Name of this pathway: D-Amino acid metabolism - Candidatus Sodalis pierantonii
KEGG pathway pes00470
Class: Metabolism > Metabolism of other amino acids
